Lipopolysaccharide Biosynthesis / Recycling in Lactobacillus wasatchensis WDC04
Subsystem of EMBL GEMs Lactobacillus wasatchensis WDC04, a genome-scale metabolic model of Lactobacillus wasatchensis WDC04. It holds 19 reactions and 2 genes.
The model file names no subsystems; reactions are grouped by the subsystem or pathway that their identifiers have in BiGG, VMH, KEGG or MetaCyc, so a group may be only a fragment of its pathway.

reaction | equation | compartment | EC | gene rule | PMID
KDOPS: 3-deoxy -D-manno-octulosonic -acid 8-phosphate synthase | D-Arabinose 5-phosphate + H2O + Phosphoenolpyruvate => 3-Deoxy-D-manno-octulosonate 8-phosphate + Phosphate | cytosol | 2.5.1.55 | - | -
KDOPP: 3-deoxy-manno-octulosonate-8-phosphatase | H2O + 3-Deoxy-D-manno-octulosonate 8-phosphate => 3-Deoxy-D-manno-2-octulosonate + Phosphate | cytosol | 3.1.3.45 | - | -
OGLT: Galactosyltransferase LPS O antigen biosynthesis | Undecaprenyl phosphate + UDPgalactose => UMP + Undecaprenyl-diphosphate-galactose | cytosol | - | - | -
ORLT: Rhamnosyl transferase LPS O antigen biosynthesis | DTDP-L-rhamnose + Undecaprenyl-diphosphate-galactose => DTDP + H+ + Undecaprenyl-diphosphate-galactose-rhamnose | cytosol | - | - | -
OMLT: Mannosyl transferase LPS O antigen biosynthesis | GDP-D-mannose + Undecaprenyl-diphosphate-galactose-rhamnose => GDP + H+ + Undecaprenyl-diphosphate-galactose-rhamnose-mannose | cytosol | - | - | -
OALT: Abequosyl transferase LPS O antigen biosynthesis | Undecaprenyl-diphosphate-galactose-rhamnose-mannose + CDP-abequose => CDP + H+ + Undecaprenyl diphosphate galactose-rhamnose-mannose-abequose | cytosol | - | - | -
UAGAAT: UDP-N-acetylglucosamine acyltransferase | (R)-3-Hydroxytetradecanoyl-[acyl-carrier protein] + UDP-N-acetyl-D-glucosamine <=> Acyl carrier protein + UDP-3-O-(3-hydroxytetradecanoyl)-N-acetylglucosamine | cytosol | 2.3.1.129 | - | -
UHGADA: UDP-3-O-acetylglucosamine deacetylase | H2O + UDP-3-O-(3-hydroxytetradecanoyl)-N-acetylglucosamine => Acetate + UDP-3-O-(3-hydroxytetradecanoyl)-D-glucosamine | cytosol | 3.5.1.108 | - | -
U23GAAT: UDP-3-O-(3-hydroxymyristoyl)glucosamine acyltransferase | (R)-3-Hydroxytetradecanoyl-[acyl-carrier protein] + UDP-3-O-(3-hydroxytetradecanoyl)-D-glucosamine => Acyl carrier protein + H+ + UDP-2,3-bis(3-hydroxytetradecanoyl)glucosamine | cytosol | 2.3.1.191 | - | -
LPADSS: Lipid A disaccaride synthase | 2,3-Bis(3-hydroxytetradecanoyl)-beta-D-glucosaminyl 1-phosphate + UDP-2,3-bis(3-hydroxytetradecanoyl)glucosamine => H+ + Lipid A Disaccharide + UDP | cytosol | 2.4.1.182 | - | -
TDSK: Tetraacyldisaccharide 4'kinase | ATP + Lipid A Disaccharide => ADP + H+ + 2,3,2'3'-Tetrakis(beta-hydroxymyristoyl)-D-glucosaminyl-1,6-beta-D-glucosamine 1,4'-bisphosphate | cytosol | 2.7.1.130 | - | -
MOAT: 3-deoxy-D-manno-octulosonic acid transferase | CMP-3-deoxy-D-manno-octulosonate + 2,3,2'3'-Tetrakis(beta-hydroxymyristoyl)-D-glucosaminyl-1,6-beta-D-glucosamine 1,4'-bisphosphate => CMP + H+ + KDO-lipid IV(A) | cytosol | 2.4.99.12 | - | -
MOAT2: 3-deoxy-D-manno-octulosonic acid transferase | CMP-3-deoxy-D-manno-octulosonate + KDO-lipid IV(A) => CMP + H+ + KDO(2)-lipid IV(A) | cytosol | 2.4.99.13 | - | -
EDTXS1: Endotoxin Synthesis (lauroyl transferase) | Dodecanoyl-ACP (n-C12:0ACP) + KDO(2)-lipid IV(A) => Acyl carrier protein + KDO(2)-lipid IV(A) with laurate | cytosol | 2.3.1.241 | - | -
EDTXS2: Endotoxin Synthesis (myristoyl transferase) | KDO(2)-lipid IV(A) with laurate + Myristoyl-ACP (n-C14:0ACP) => Acyl carrier protein + KDO(2)-lipid (A) | cytosol | 2.3.1.243 | - | -
LIPAabcpp: Lipid A transport via ABC system (periplasm) | ATP [cytosol] + H2O [cytosol] + KDO(2)-lipid (A) [cytosol] => ADP [cytosol] + H+ [cytosol] + Phosphate [cytosol] + KDO(2)-lipid (A) [periplasm] | several | - | WP_044011168.1 or WP_044011172.1 | -
PETNT181pp: Phosphoethanolamine transferase (c-C16:1) | KDO(2)-lipid (A) + Phosphatidylethanolamine (dioctadec-11-enoyl, n-C18:1) => 1,2-Diacyl-sn-glycerol (dioctadec-11-enoyl, n-C18:1) + Phosphoethanolamine KDO(2)-lipid (A) | periplasm | - | - | -
ENLIPAtex: Phosphoethanolamine lipid A transport via vector (periplasm to extracellular) | Phosphoethanolamine KDO(2)-lipid (A) [periplasm] => Phosphoethanolamine KDO(2)-lipid (A) [extracellular space] | several | - | - | -
USHD: UDP-sugar hydrolase | H2O + UDP-2,3-bis(3-hydroxytetradecanoyl)glucosamine => 2 H+ + 2,3-Bis(3-hydroxytetradecanoyl)-beta-D-glucosaminyl 1-phosphate + UMP | cytosol | 3.6.1.54 | - | -